One subsystem of Gut microbiome atlas model msp_0841, a genome-scale metabolic model of unclassified Oscillibacter (metagenomic species pangenome msp_0841): 6 reactions.
The model file names no subsystems; reactions are grouped by the subsystem or pathway that their identifiers have in BiGG, VMH, KEGG or MetaCyc, so a group may be only a fragment of its pathway.

1. 3-Carboxy-3-hydroxy-4-methylpentanoate 3-methyl-2-oxobutanoate-lyase, EC 2.3.3.13, 4.1.3.12
   H2O + Acetyl-CoA + 3-Methyl-2-oxobutanoate -> CoA + H+ + 2-Isopropylmalate  (cytosol)

2. 2-Isopropylmalate hydro-lyase, EC 4.2.1.33
   2-Isopropylmalate <-> H2O + 2-Isopropylmaleate  (cytosol)

3. 3-Isopropylmalate hydro-lyase, EC 4.2.1.33
   3-Isopropylmalate <-> H2O + 2-Isopropylmaleate  (cytosol)

4. (R)-2-Methylmalate hydro-lyase, EC 4.2.1.35
   D-Citramalate <-> H2O + Citraconate  (cytosol)

5. rxn02751
   H2O + Citraconate <-> D-erythro-3-Methylmalate  (cytosol)

6. 2-aceto-2-hydroxybutanoate synthase, EC 4.1.3.18
   Pyruvate + H+ + 2-Oxobutyrate -> CO2 + 2-Aceto-2-hydroxybutanoate  (cytosol)

Subsystem: Valine, leucine and isoleucine biosynthesis